L-proline degradation into L-glutamate in Aequoribacter fuscus

Class: Amino-acid degradation. Proteins placed by automatic annotation (unreviewed entries).

Sub-pathway: L-glutamate from L-proline
Step 2 of 2: L-glutamate gamma-semialdehyde dehydrogenase (EC 1.2.1.88); proline dehydrogenase (EC 1.5.5.2). Genes: IMCC3088_1487 (F3L1Z7)
  L-glutamate 5-semialdehyde + NAD(+) + H2O = L-glutamate + NADH + 2 H(+) [RHEA:30235]
  L-proline + a quinone = (S)-1-pyrroline-5-carboxylate + a quinol + H(+) [RHEA:23784]
